Hormone signaling - Cherax quadricarinatus (Australian red claw crayfish)
KEGG pathway cqd04081
Organism: Cherax quadricarinatus (Australian red claw crayfish) (Eukaryotes > Animals > other Arthropods > Crustaceans)
Projected from a reference pathway through KEGG orthologs, so not all of it need apply to this organism.
Class: Environmental Information Processing > Signaling molecules and interaction

Interactions and regulation (reference wiring, genes placed by orthology)
  Key: -> activation, -| inhibition, => induced expression, =| repressed expression, --- binding, -+- dissociation, ..> indirect effect, -/- lost interaction, ... state change.
  128698526 [TRHR]/128700599 [TRHR] -> Gbeta13F/Gbeta5/138851843 [GNA14]
  Gbeta13F/Gbeta5/138851843 [GNA14] -> Plc21C/128688722 [PLCB]
  3',5'-Cyclic GMP -> for/128688561 [PRKG1]
  CrzR/128700371 [GNRHR]/128702083 [GNRHR] -> Gbeta13F/Gbeta5/138851843 [GNA14]; Galphas group (Galphas, Gbeta13F, Gbeta5, 128702738 [GNAS])
  Galphas group -> Ac13E group (Ac13E, 128698394 [ADCY1], 128697076 [ADCY3], 128694593 [ADCY5])
  Ac13E group -> 3',5'-Cyclic AMP
  3',5'-Cyclic AMP -> Pka-C1
  128689699 [CRHR2]/138851413 [CRHR2] -> Gbeta13F/Gbeta5/138851843 [GNA14]; Galphai group (Galphai, Galphao, Gbeta13F, Gbeta5); Galphas group
  Galphai group -| Ac13E group
  L-Noradrenaline/L-Adrenaline -> 128693827 [ADRA1A]; 128702621 [ADRB1]/128688256 [ADRB2]
  128702621 [ADRB1]/128688256 [ADRB2] -> Galphas group; Galphai group
  128693827 [ADRA1A] -> Gbeta13F/Gbeta5/138851843 [GNA14]
  128689104 [HCRTR2] -> Gbeta13F/Gbeta5/138851843 [GNA14]; Galphas group
  Dopamine -> 128689131 [DRD2]
  128689131 [DRD2] -> Galphai group
  Galphai group -> Nos/128693791 [NOS1]
  128698246 [AVP] -> 128685651 [AVPR1A]/128695530 [AVPR1A]
  128685651 [AVPR1A]/128695530 [AVPR1A] -> Galphas group
  beta-Endorphin -> 128695119 [OPRD1]
  128695119 [OPRD1] -> Gbeta13F/Gbeta5/138851843 [GNA14]; Galphai group
  128688485 [CALCR] -> Galphas group
  128698102 [CCKAR] -> Gbeta13F/Gbeta5/138851843 [GNA14]; cta/Gbeta13F/Gbeta5
  cta/Gbeta13F/Gbeta5 -> Rho1
  Calcitonin gene-related peptide 1/Calcitonin gene-related peptide 2 -> 128688485 [CALCR]
  128688485 [CALCR] -> Galphai group; Gbeta13F/Gbeta5/138851843 [GNA14]
  Mad -> Med
  128703925 [SRC]/128703975 [SRC] -> Pi3K92E/Pi3K21B
  128689359 [PTH1R] -> Gbeta13F/Gbeta5/138851843 [GNA14]; Galphas group
  AdipoR -> 128684543 [APPL1]
  128684543 [APPL1] -> 128699137 [STK11]

Genes
  128698526: thyrotropin-releasing hormone receptor-like [K04282]
  128700599: thyrotropin-releasing hormone receptor [K04282]
  138851843: guanine nucleotide-binding protein subunit alpha-14-like isoform X1 [K04636]
  Gbeta13F (128685793): guanine nucleotide-binding protein G(I)/G(S)/G(T) subunit beta-1 [K04536]
  Gbeta5 (128693723): guanine nucleotide-binding protein subunit beta-5 [K04539]
  128688722: 1-phosphatidylinositol 4,5-bisphosphate phosphodiesterase-like isoform X1 [K05858; EC 3.1.4.11]
  Plc21C (128699660): 1-phosphatidylinositol 4,5-bisphosphate phosphodiesterase classes I and II isoform X1 [K05858; EC 3.1.4.11]
  Galphas (128692309): guanine nucleotide-binding protein G(s) subunit alpha isoform X1 [K04632]
  128702738: guanine nucleotide-binding protein G(s) subunit alpha-like isoform X1 [K04632]
  128698394: Ca(2+)/calmodulin-responsive adenylate cyclase isoform X1 [K08041; EC 4.6.1.1]
  128697076: adenylate cyclase type 3 [K08043; EC 4.6.1.1]
  128694593: adenylate cyclase type 5 [K08045; EC 4.6.1.1]
  Ac13E (128703399): adenylate cyclase type 9 isoform X1 [K08049; EC 4.6.1.1]
  Pka-C1 (128704238): cAMP-dependent protein kinase catalytic subunit 1 [K04345; EC 2.7.11.11]
  Galphai (128690955): guanine nucleotide-binding protein G(i) subunit alpha [K04630]
  Galphao (128692106): guanine nucleotide-binding protein G(o) subunit alpha isoform X1 [K04534]
  CrzR (128693224): gonadotropin-releasing hormone receptor [K04280]
  128700371: gonadotropin-releasing hormone receptor [K04280]
  128702083: adipokinetic hormone/corazonin-related peptide receptor variant I-like isoform X1 [K04280]
  128689699: corticotropin-releasing factor receptor 2 [K04579]
  138851413: LOW QUALITY PROTEIN: vasoactive intestinal polypeptide receptor-like [K04579]
  128689104: substance-P receptor-like isoform X1 [K04239]
  128689040: oxytocin-neurophysin 1-like [K05243]
  128698246: oxytocin-neurophysin 1 [K05242]
  128685651: vasopressin V1b receptor-like [K04226]
  128695530: oxytocin receptor-like [K04226]
  128695119: delta-type opioid receptor [K04213]
  Stat92E (128701172): signal transducer and activator of transcription 5B-like [K11224]
  128698935: monocarboxylate transporter 10 isoform X1 [K08187]
  128703925: tyrosine-protein kinase Src64B isoform X1 [K05704; EC 2.7.10.2]
  128703975: tyrosine-protein kinase Fyn-like [K05704; EC 2.7.10.2]
  128688485: calcitonin gene-related peptide type 1 receptor-like [K04576]
  128689359: glucagon receptor isoform X1 [K04585]
  128688561: cGMP-dependent protein kinase, isozyme 1 isoform X1 [K07376; EC 2.7.11.12]
  for (128689229): cGMP-dependent protein kinase 1 isoform X1 [K07376; EC 2.7.11.12]
  128693827: alpha-1A adrenergic receptor-like [K04135]
  128702621: probable G-protein coupled receptor No18 isoform X1 [K04141]
  128688256: beta-1 adrenergic receptor [K04142]
  128689131: dopamine D2-like receptor isoform X2 [K04145]
  128693791: nitric oxide synthase, salivary gland-like [K13240; EC 1.14.13.39]
  Nos (128696545): nitric oxide synthase-like protein isoform X1 [K13240; EC 1.14.13.39]
  128693565: ferroportin isoform X2 [K14685]
  Pi3K92E (128700515): phosphatidylinositol 4,5-bisphosphate 3-kinase catalytic subunit delta isoform isoform X1 [K00922; EC 2.7.1.153]
  Pi3K21B (128685383): phosphatidylinositol 3-kinase regulatory subunit alpha isoform X1 [K02649]
  cta (128690446): guanine nucleotide-binding protein subunit alpha homolog [K04346]
  Rho1 (128693248): ras-like GTP-binding protein Rho1 isoform X1 [K04513]
  128698102: galanin receptor 2b-like [K04194]
  sax (128701594): activin receptor type-1 [K04675; EC 2.7.11.30]
  tkv (128693459): bone morphogenetic protein receptor type-1B [K13578; EC 2.7.11.30]
  Mad (128699518): protein mothers against dpp [K04676]
  Med (128687072): mothers against decapentaplegic homolog 4 isoform X1 [K04501]
  AdipoR (128687269): adiponectin receptor protein [K07297]
  128684543: DCC-interacting protein 13-alpha isoform X1 [K08733]
  128699137: serine/threonine-protein kinase stk11-like isoform X2 [K07298; EC 2.7.11.1]
